A KEGG organism pathway
Organism: Microbacterium rhizosphaerae (Prokaryotes > Bacteria > Actinomycetota > Microbacterium)
Projected from a reference pathway through KEGG orthologs, so not all of it need apply to this organism.

Reactions:
  Acrylamide => Acrylic acid. Acrylic acid + Ammonia <=> Acrylamide + H2O (R05551, EC 3.5.1.4). Catalysed by amidase: SM116_17285.
  3-Vinylcatechol => 2-Hydroxy-6-oxoocta-2,4,7-trienoate. 3-Vinylcatechol + Oxygen <=> 2-Hydroxy-6-oxoocta-2,4,7-trienoate (R05404, EC 1.13.11.2). Catalysed by catechol 2,3-dioxygenase: SM116_17660; catechol 2,3-dioxygenase: SM116_00900.
  2-Phenylacetamide => Phenylacetic acid. 2-Phenylacetamide + H2O <=> Phenylacetic acid + Ammonia (R02540, EC 3.5.1.4). Catalysed by amidase: SM116_17285.

The pathway described above: Styrene degradation - Microbacterium rhizosphaerae
KEGG pathway mrg00643
Class: Metabolism > Xenobiotics biodegradation and metabolism
